EMBL GEMs Bartonella bacilliformis KC583 KC583 ATCC 35685: Glutamate metabolism
Organism: Bartonella bacilliformis KC583 KC583 ATCC 35685
4 reactions and 4 genes.
The model file names no subsystems; reactions are grouped by the subsystem or pathway that their identifiers have in BiGG, VMH, KEGG or MetaCyc, so a group may be only a fragment of its pathway.

1. Glutaminase, EC 6.3.5.5
   L-Glutamine + H2O => L-Glutamate + Ammonium  (periplasm)
   Genes: BARBAKC583_RS06150 [WP_011807436_1]

2. Glutamine synthetase, EC 6.3.1.2
   ATP + L-Glutamate + Ammonium => ADP + L-Glutamine + H+ + Phosphate  (cytosol)
   Genes: BARBAKC583_RS01425 [WP_005766194_1] or glnA [WP_005766991_1]

3. Glutaminase, EC 6.3.5.5
   L-Glutamine + H2O => L-Glutamate + Ammonium  (cytosol)
   Genes: BARBAKC583_RS06150 [WP_011807436_1]

4. Glutamate dehydrogenase  NAD, EC 1.4.1.4
   L-Glutamate + H2O + NAD+ => 2-Oxoglutarate + H+ + NADH + Ammonium  (cytosol)
   Genes: BARBAKC583_RS00335 [WP_005765796_1]